One subsystem of AGORA2 Gemmiger formicilis ERR1204047, a genome-scale metabolic model of Gemmiger formicilis ERR1204047, version 2.01: 4 reactions and 3 genes.
Reactions are grouped by the subsystem they have in other AGORA2 strains.

- Adenine + 5-Phospho-alpha-D-ribose 1-diphosphate → AMP + Diphosphate in the cytoplasm. Adenine Phosphoribosyltransferase (EC 2.4.2.7, 2.4.2.8), encoded by ERR1204047.contigs.RAST.CDS.1752.
- Guanine + 5-Phospho-alpha-D-ribose 1-diphosphate → GMP + Diphosphate in the cytoplasm. Guanine Phosphoribosyltransferase (EC 2.4.2.22, 2.4.2.7, 2.4.2.8), encoded by ERR1204047.contigs.RAST.CDS.1291.
- Hypoxanthine + 5-Phospho-alpha-D-ribose 1-diphosphate → IMP + Diphosphate in the cytoplasm. Hypoxanthine Phosphoribosyltransferase (Hypoxanthine) (EC 2.4.2.8), encoded by ERR1204047.contigs.RAST.CDS.1291.
- 5-Phospho-alpha-D-ribose 1-diphosphate + uracil → Diphosphate + UMP in the cytoplasm. uracil phosphoribosyltransferase (EC 2.4.2.9), encoded by unknown gene and ERR1204047.contigs.RAST.CDS.1361.

Genes: ERR1204047.contigs.RAST.CDS.1752, ERR1204047.contigs.RAST.CDS.1291, ERR1204047.contigs.RAST.CDS.1361

Subsystem: Nucleotide salvage pathway